MapMan bin: Vesicle trafficking > post-Golgi trafficking > vesicle tethering > RAB-GTPase activities > H-class RAB GTPase
Species: Fragaria vesca
Database: MapMan bin assignment (PLAZA 5.0)
Identifier: 22.3.4.1.8
Parent bin: Vesicle trafficking > post-Golgi trafficking > vesicle tethering > RAB-GTPase activities

Genes assigned to this bin (3):
- FvH4_7g08750
- FvH4_5g21020
- FvH4_1g20860
